L-lysine biosynthesis via DAP pathway in Methanoculleus sediminis

Class: Amino-acid biosynthesis. Proteins placed by automatic annotation (unreviewed entries).

Sub-pathway: (S)-tetrahydrodipicolinate from L-aspartate
Step 1 of 4: aspartate kinase (EC 2.7.2.4). Genes: SZ63_00130 (A0A0H1R1A8)
  L-aspartate + ATP = 4-phospho-L-aspartate + ADP [RHEA:23776]
Step 3 of 4: 4-hydroxy-tetrahydrodipicolinate synthase (EC 4.3.3.7). Genes: dapA (SZ63_11065, A0A0H1R3V0)
  L-aspartate 4-semialdehyde + pyruvate = (2S,4S)-4-hydroxy-2,3,4,5-tetrahydrodipicolinate + H2O + H(+) [RHEA:34171]
Step 4 of 4: 4-hydroxy-tetrahydrodipicolinate reductase (EC 1.17.1.8). Genes: dapB (SZ63_11060, A0A0H1QXU9)
  (S)-2,3,4,5-tetrahydrodipicolinate + NADP(+) + H2O = (2S,4S)-4-hydroxy-2,3,4,5-tetrahydrodipicolinate + NADPH + H(+) [RHEA:35331]
  (S)-2,3,4,5-tetrahydrodipicolinate + NAD(+) + H2O = (2S,4S)-4-hydroxy-2,3,4,5-tetrahydrodipicolinate + NADH + H(+) [RHEA:35323]

Sub-pathway: DL-2,6-diaminopimelate from LL-2,6-diaminopimelate
Step 1 of 1: diaminopimelate epimerase (EC 5.1.1.7). Genes: dapF (SZ63_05140, A0A0H1R025)
  (2S,6S)-2,6-diaminopimelate = meso-2,6-diaminopimelate [RHEA:15393]

Sub-pathway: L-lysine from DL-2,6-diaminopimelate
Step 1 of 1: diaminopimelate decarboxylase (EC 4.1.1.20). Genes: lysA (SZ63_03970, A0A0H1QZ57)
  meso-2,6-diaminopimelate + H(+) = L-lysine + CO2 [RHEA:15101]

Not placed at a step:
Other members. Genes: SZ63_11050 (A0A0H1QX89)
